Pathway: Metabolism of xenobiotics by cytochrome P450 - Brachyistius frenatus (kelp perch)
KEGG pathway bfre00980
Organism: Brachyistius frenatus (kelp perch) (Eukaryotes > Animals > Fishes > other Teleostei)
Projected from a reference pathway through KEGG orthologs, so not all of it need apply to this organism.
Class: Metabolism > Xenobiotics biodegradation and metabolism

[Reactions]
(1R,2S)-Naphthalene 1,2-oxide => (1R)-Hydroxy-(2R)-glutathionyl-1,2-dihydronaphthalene. (1R,2S)-Naphthalene 1,2-oxide + Glutathione <=> (1R)-Hydroxy-(2R)-glutathionyl-1,2-dihydronaphthalene (R07002, EC 2.5.1.18). Catalysed by glutathione S-transferase kappa 1: gstk1 (138619336).
(1R,2S)-Naphthalene 1,2-oxide => 1,2-Dihydronaphthalene-1,2-diol. (1R,2S)-Naphthalene 1,2-oxide + H2O <=> 1,2-Dihydronaphthalene-1,2-diol (R07013, EC 3.3.2.9). Catalysed by microsomal epoxide hydrolase: ephx5 (138616083), ephx1 (138626711).
1,2-Dihydronaphthalene-1,2-diol => Naphthalene-1,2-diol. 1,2-Dihydronaphthalene-1,2-diol + NADP+ <=> Naphthalene-1,2-diol + NADPH + H+ (R07015, EC 1.3.1.20). Catalysed by dihydrodiol dehydrogenase / D-xylose 1-dehydrogenase (NADP): dhdh.2 (138616253), 138616255.
(1S,2R)-Naphthalene 1,2-oxide => (1R)-Glutathionyl-(2R)-hydroxy-1,2-dihydronaphthalene. (1S,2R)-Naphthalene 1,2-oxide + Glutathione <=> (1R)-Glutathionyl-(2R)-hydroxy-1,2-dihydronaphthalene (R07003, EC 2.5.1.18). Catalysed by glutathione S-transferase kappa 1: gstk1.
(1S,2R)-Naphthalene 1,2-oxide => (1S)-Hydroxy-(2S)-glutathionyl-1,2-dihydronaphthalene. (1S,2R)-Naphthalene 1,2-oxide + Glutathione <=> (1S)-Hydroxy-(2S)-glutathionyl-1,2-dihydronaphthalene (R07004, EC 2.5.1.18). Catalysed by glutathione S-transferase kappa 1: gstk1.
(1S,2R)-Naphthalene 1,2-oxide => 1,2-Dihydronaphthalene-1,2-diol. (1S,2R)-Naphthalene 1,2-oxide + H2O <=> 1,2-Dihydronaphthalene-1,2-diol (R07014, EC 3.3.2.9). Catalysed by microsomal epoxide hydrolase: ephx5, ephx1.
1-Nitronaphthalene-7,8-oxide => 1-Nitro-7-hydroxy-8-glutathionyl-7,8-dihydronaphthalene. 1-Nitronaphthalene-7,8-oxide + Glutathione <=> 1-Nitro-7-hydroxy-8-glutathionyl-7,8-dihydronaphthalene (R07023, EC 2.5.1.18). Catalysed by glutathione S-transferase kappa 1: gstk1.
1-Nitronaphthalene-7,8-oxide => 1-Nitro-7-glutathionyl-8-hydroxy-7,8-dihydronaphthalene. 1-Nitronaphthalene-7,8-oxide + Glutathione <=> 1-Nitro-7-glutathionyl-8-hydroxy-7,8-dihydronaphthalene (R07024, EC 2.5.1.18). Catalysed by glutathione S-transferase kappa 1: gstk1.
1-Nitronaphthalene-5,6-oxide => 1-Nitro-5-hydroxy-6-glutathionyl-5,6-dihydronaphthalene. 1-Nitronaphthalene-5,6-oxide + Glutathione <=> 1-Nitro-5-hydroxy-6-glutathionyl-5,6-dihydronaphthalene (R07025, EC 2.5.1.18). Catalysed by glutathione S-transferase kappa 1: gstk1.
1-Nitronaphthalene-5,6-oxide => 1-Nitro-5-glutathionyl-6-hydroxy-5,6-dihydronaphthalene. 1-Nitronaphthalene-5,6-oxide + Glutathione <=> 1-Nitro-5-glutathionyl-6-hydroxy-5,6-dihydronaphthalene (R07026, EC 2.5.1.18). Catalysed by glutathione S-transferase kappa 1: gstk1.
1-Nitronaphthalene-5,6-oxide => 1-Nitro-5,6-dihydroxy-dihydronaphthalene. 1-Nitronaphthalene-5,6-oxide + H2O <=> 1-Nitro-5,6-dihydroxy-dihydronaphthalene (R07027, EC 3.3.2.9). Catalysed by microsomal epoxide hydrolase: ephx5, ephx1.
Bromobenzene-3,4-oxide => 3,4-Dihydro-3-hydroxy-4-S-glutathionyl bromobenzene. Bromobenzene-3,4-oxide + Glutathione <=> 3,4-Dihydro-3-hydroxy-4-S-glutathionyl bromobenzene (R07069, EC 2.5.1.18). Catalysed by glutathione S-transferase kappa 1: gstk1.
Bromobenzene-3,4-oxide => Bromobenzene-3,4-dihydrodiol. Bromobenzene-3,4-oxide + H2O <=> Bromobenzene-3,4-dihydrodiol (R07071, EC 3.3.2.9). Catalysed by microsomal epoxide hydrolase: ephx5, ephx1.
Bromobenzene-2,3-oxide => 2,3-Dihydro-2-S-glutathionyl-3-hydroxy bromobenzene. Bromobenzene-2,3-oxide + Glutathione <=> 2,3-Dihydro-2-S-glutathionyl-3-hydroxy bromobenzene (R07070, EC 2.5.1.18). Catalysed by glutathione S-transferase kappa 1: gstk1.
Bromobenzene-2,3-oxide => Bromobenzene-2,3-dihydrodiol. Bromobenzene-2,3-oxide + H2O <=> Bromobenzene-2,3-dihydrodiol (R07072, EC 3.3.2.9). Catalysed by microsomal epoxide hydrolase: ephx5, ephx1.
Benzo[a]pyrene => Benzo[a]pyrene-4,5-oxide + Benzo[a]pyrene-9,10-oxide + Benzo[a]pyrene-7,8-oxide. Benzo[a]pyrene + NADPH + Oxygen + H+ <=> Benzo[a]pyrene-9,10-oxide + NADP+ + H2O (R07079, EC 1.14.14.1). Catalysed by cytochrome P450 family 1 subfamily B1: cyp1b1 (138615974).
Benzo[a]pyrene-7,8-oxide => Benzo[a]pyrene-7,8-dihydrodiol. Benzo[a]pyrene-7,8-oxide + H2O <=> Benzo[a]pyrene-7,8-dihydrodiol (R07082, EC 3.3.2.9). Catalysed by microsomal epoxide hydrolase: ephx5, ephx1.
Benzo[a]pyrene-7,8-dihydrodiol => 7,8-Dihydro-7-hydroxy-8-S-glutathionyl-benzo[a]pyrene. Benzo[a]pyrene-7,8-dihydrodiol + Glutathione <=> 7,8-Dihydro-7-hydroxy-8-S-glutathionyl-benzo[a]pyrene + H2O (R07084, EC 2.5.1.18). Catalysed by glutathione S-transferase kappa 1: gstk1.
Benzo[a]pyrene-7,8-dihydrodiol => Benzo[a]pyrene-7,8-dihydrodiol-9,10-oxide. Benzo[a]pyrene-7,8-dihydrodiol + NADPH + Oxygen + H+ <=> Benzo[a]pyrene-7,8-dihydrodiol-9,10-oxide + NADP+ + H2O (R07085, EC 1.14.14.1). Catalysed by cytochrome P450 family 1 subfamily B1: cyp1b1.
9-Hydroxybenzo[a]pyrene => 9-Hydroxybenzo[a]pyrene-4,5-oxide. 9-Hydroxybenzo[a]pyrene + NADPH + Oxygen + H+ <=> 9-Hydroxybenzo[a]pyrene-4,5-oxide + NADP+ + H2O (R07087, EC 1.14.14.1). Catalysed by cytochrome P450 family 1 subfamily B1: cyp1b1.
Benzo[a]pyrene-4,5-oxide => 4,5-Dihydro-4-hydroxy-5-S-glutathionyl-benzo[a]pyrene. Benzo[a]pyrene-4,5-oxide + Glutathione <=> 4,5-Dihydro-4-hydroxy-5-S-glutathionyl-benzo[a]pyrene (R07083, EC 2.5.1.18). Catalysed by glutathione S-transferase kappa 1: gstk1.
Benzo[a]pyrene => Benzo[a]pyrene-4,5-oxide + Benzo[a]pyrene-9,10-oxide + Benzo[a]pyrene-7,8-oxide. Benzo[a]pyrene + NADPH + Oxygen + H+ <=> Benzo[a]pyrene-7,8-oxide + NADP+ + H2O (R07080, EC 1.14.14.1). Catalysed by cytochrome P450 family 1 subfamily B1: cyp1b1.
Benzo[a]pyrene => Benzo[a]pyrene-4,5-oxide + Benzo[a]pyrene-9,10-oxide + Benzo[a]pyrene-7,8-oxide. Benzo[a]pyrene + NADPH + Oxygen + H+ <=> Benzo[a]pyrene-4,5-oxide + NADP+ + H2O (R07081, EC 1.14.14.1). Catalysed by cytochrome P450 family 1 subfamily B1: cyp1b1.
2,2-Dichloroacetaldehyde => S-(2,2-Dichloro-1-hydroxy)ethyl glutathione. 2,2-Dichloroacetaldehyde + Glutathione <=> S-(2,2-Dichloro-1-hydroxy)ethyl glutathione (R07091, EC 2.5.1.18). Catalysed by glutathione S-transferase kappa 1: gstk1.
1,1-Dichloroethylene epoxide => 2-(S-Glutathionyl)acetyl chloride. 1,1-Dichloroethylene epoxide + Glutathione <=> 2-(S-Glutathionyl)acetyl chloride + Hydrochloric acid (R07092, EC 2.5.1.18). Catalysed by glutathione S-transferase kappa 1: gstk1.
2-(S-Glutathionyl)acetyl chloride => 2-(S-Glutathionyl)acetyl glutathione. 2-(S-Glutathionyl)acetyl chloride + Glutathione <=> 2-(S-Glutathionyl)acetyl glutathione + Hydrochloric acid (R07094, EC 2.5.1.18). Catalysed by glutathione S-transferase kappa 1: gstk1.
Chloroacetyl chloride => S-(2-Chloroacetyl)glutathione. Chloroacetyl chloride + Glutathione <=> S-(2-Chloroacetyl)glutathione + Hydrochloric acid (R07093, EC 2.5.1.18). Catalysed by glutathione S-transferase kappa 1: gstk1.
Chloral hydrate => Trichloroacetate. Chloral hydrate + NAD+ <=> Trichloroacetate + NADH + H+ (R07104, EC 1.2.1.5). Catalysed by aldehyde dehydrogenase (NAD(P)+): aldh3b4 (138627259), aldh3b1 (138634588).
Chloral hydrate => Trichloroethanol. Chloral hydrate + NADH + H+ <=> Trichloroethanol + NAD+ + H2O (R07105, EC 1.1.1.1). Catalysed by S-(hydroxymethyl)glutathione dehydrogenase / alcohol dehydrogenase: 138622751, 138622753, 138633490.
Trichloroethanol <=> Trichloroethanol glucuronide. Trichloroethanol + UDP-glucuronate <=> Trichloroethanol glucuronide + UDP (R07106, EC 2.4.1.17). Catalysed by glucuronosyltransferase: 138616269, 138625539, ugt5d1 (138634068), ugt5g1 (138635375).
Trichloroethene => S-(1,2-Dichlorovinyl)glutathione. Trichloroethene + Glutathione <=> S-(1,2-Dichlorovinyl)glutathione + Hydrochloric acid (R07100, EC 2.5.1.18). Catalysed by glutathione S-transferase kappa 1: gstk1.
2-Bromoacetaldehyde => S-(Formylmethyl)glutathione. 2-Bromoacetaldehyde + Glutathione <=> S-(Formylmethyl)glutathione + Hydrobromic acid (R07116, EC 2.5.1.18). Catalysed by glutathione S-transferase kappa 1: gstk1.
1,2-Dibromoethane => Glutathione episulfonium ion. 1,2-Dibromoethane + Glutathione + H+ <=> Glutathione episulfonium ion + 2 Hydrobromic acid (R07113, EC 2.5.1.18). Catalysed by glutathione S-transferase kappa 1: gstk1.
Aflatoxin B1-exo-8,9-epoxide => Aflatoxin B1exo-8,9-epoxide-GSH. Aflatoxin B1-exo-8,9-epoxide + Glutathione <=> Aflatoxin B1exo-8,9-epoxide-GSH (R09409, EC 2.5.1.18). Catalysed by glutathione S-transferase kappa 1: gstk1.
Aflatoxin B1-exo-8,9-epoxide => Aflatoxin B1 diol. Aflatoxin B1-exo-8,9-epoxide + H2O <=> Aflatoxin B1 diol (R09410, EC 3.3.2.9). Catalysed by microsomal epoxide hydrolase: ephx5, ephx1.
Aflatoxin B1 dialdehyde <=> 1,2,3,4-Tetrahydro-alpha,7-dihydroxy-beta-(hydroxymethyl)-9-methoxy-3,4-dioxocyclopenta[c][1]benzopyran-6-propanal (R09412). Catalysed by aflatoxin B1 aldehyde reductase: akr7a3 (138616514).
1,2,3,4-Tetrahydro-alpha,7-dihydroxy-beta-(hydroxymethyl)-9-methoxy-3,4-dioxocyclopenta[c][1]benzopyran-6-propanal <=> 6-[2,3-Dihydroxy-1-(hydroxymethyl)propyl]-1,2-dihydro-7-hydroxy-9-methoxy-cyclopenta[c][1]benzopyran-3,4-dione (R09414). Catalysed by aflatoxin B1 aldehyde reductase: akr7a3.
Aflatoxin B1 dialdehyde <=> alpha-(1,2-Dihydroxyethyl)-1,2,3,4-tetrahydro-7-hydroxy-9-methoxy-3,4-dioxocyclopenta[c][1]benzopyran-6-acetaldehyde (R09413). Catalysed by aflatoxin B1 aldehyde reductase: akr7a3.
alpha-(1,2-Dihydroxyethyl)-1,2,3,4-tetrahydro-7-hydroxy-9-methoxy-3,4-dioxocyclopenta[c][1]benzopyran-6-acetaldehyde <=> 6-[2,3-Dihydroxy-1-(hydroxymethyl)propyl]-1,2-dihydro-7-hydroxy-9-methoxy-cyclopenta[c][1]benzopyran-3,4-dione (R09415). Catalysed by aflatoxin B1 aldehyde reductase: akr7a3.
7,12-Dimethylbenz[a]anthracene => 1a,11b-Dihydro-4,9-dimethylbenz[a]anthra[3,4-b]oxirene. 7,12-Dimethylbenz[a]anthracene + Oxygen + NADPH + H+ <=> 1a,11b-Dihydro-4,9-dimethylbenz[a]anthra[3,4-b]oxirene + H2O + NADP+ (R09416, EC 1.14.14.1). Catalysed by cytochrome P450 family 1 subfamily B1: cyp1b1.
1a,11b-Dihydro-4,9-dimethylbenz[a]anthra[3,4-b]oxirene => trans-3,4-Dihydro-3,4-dihydroxy-7,12-dimethylbenz[a]anthracene. 1a,11b-Dihydro-4,9-dimethylbenz[a]anthra[3,4-b]oxirene + H2O <=> trans-3,4-Dihydro-3,4-dihydroxy-7,12-dimethylbenz[a]anthracene (R09417, EC 3.3.2.9). Catalysed by microsomal epoxide hydrolase: ephx5, ephx1.
trans-3,4-Dihydro-3,4-dihydroxy-7,12-dimethylbenz[a]anthracene => (1aalpha,2beta,3alpha,11calpha)-1a,2,3,11c-Tetrahydro-6,11-dimethylbenzo[6,7]phenanthro[3,4-b]oxirene-2,3-diol. trans-3,4-Dihydro-3,4-dihydroxy-7,12-dimethylbenz[a]anthracene + Oxygen + NADPH + H+ <=> (1aalpha,2beta,3alpha,11calpha)-1a,2,3,11c-Tetrahydro-6,11-dimethylbenzo[6,7]phenanthro[3,4-b]oxirene-2,3-diol + H2O + NADP+ (R09418, EC 1.14.14.1). Catalysed by cytochrome P450 family 1 subfamily B1: cyp1b1.
4-(N-Nitrosomethylamino)-1-(3-pyridyl)-1-butanone => 4-(Methylnitrosamino)-1-(3-pyridyl)-1-butanol. 4-(N-Nitrosomethylamino)-1-(3-pyridyl)-1-butanone + NADPH + H+ <=> 4-(Methylnitrosamino)-1-(3-pyridyl)-1-butanol + NADP+ (R09420, EC 1.1.1.146). Catalysed by corticosteroid 11-beta-dehydrogenase isozyme 1: hsd11b1la (138618861).
Links 4-(Methylnitrosamino)-1-(3-pyridyl)-1-butanol and 4-(Methylnitrosamino)-1-(3-pyridyl)-1-butanol glucuronide. 4-(Methylnitrosamino)-1-(3-pyridyl)-1-butanol + UDP-glucuronate <=> 4-(Methylnitrosamino)-1-(3-pyridyl)-1-butanol glucuronide + UDP (R09426, EC 2.4.1.17). Catalysed by glucuronosyltransferase: 138616269, 138625539, ugt5d1, ugt5g1.
Links 4-(Methylnitrosamino)-1-(3-pyridyl)-1-butanol and NNAL-N-glucuronide. 4-(Methylnitrosamino)-1-(3-pyridyl)-1-butanol + UDP-glucuronate <=> NNAL-N-glucuronide + UDP (R09427, EC 2.4.1.17). Catalysed by glucuronosyltransferase: 138616269, 138625539, ugt5d1, ugt5g1.
7,12-Dimethylbenz[a]anthracene => 7,12-Dimethylbenz[a]anthracene 5,6-oxide. 7,12-Dimethylbenz[a]anthracene + Oxygen + NADPH + H+ <=> 7,12-Dimethylbenz[a]anthracene 5,6-oxide + H2O + NADP+ (R09442, EC 1.14.14.1). Catalysed by cytochrome P450 family 1 subfamily B1: cyp1b1.
7,12-Dimethylbenz[a]anthracene 5,6-oxide => trans-5,6-Dihydro-5,6-dihydroxy-7,12-dimethylbenz[a]anthracene. 7,12-Dimethylbenz[a]anthracene 5,6-oxide + H2O <=> trans-5,6-Dihydro-5,6-dihydroxy-7,12-dimethylbenz[a]anthracene (R09443, EC 3.3.2.9). Catalysed by microsomal epoxide hydrolase: ephx5, ephx1.
